A KEGG organism pathway
Organism: Podarcis muralis (common wall lizard) (Eukaryotes > Animals > Reptiles > Squamata)
Derived from the reference map by orthology, which does not show that the pathway is active here.

## Interactions and regulation (reference wiring, genes placed by orthology)
- Key: -> activation, -| inhibition, => induced expression, =| repressed expression, --- binding, -+- dissociation, ..> indirect effect, -/- lost interaction, ... state change.
- TNFSF10 -> 114585615 [TNFRSF10A_B]/114598952 [TNFRSF10A_B]
- 114585615 [TNFRSF10A_B]/114598952 [TNFRSF10A_B] -> FADD
- FADD -> CFLAR
- CFLAR -> BID
- FASLG -> FAS
- FAS -> FADD; DAXX
- DAXX -> MAP3K5
- MAP3K5 -> MAPK9/MAPK8/MAPK10 (phosphorylation)
- MAPK9/MAPK8/MAPK10 -| BCL2L1; BCL2 (phosphorylation)
- MAPK9/MAPK8/MAPK10 -> BID
- MAPK9/MAPK8/MAPK10 -> BAD; JUN; FOS (phosphorylation)
- BAD -| BCL2
- BCL2 -| BAX; BAK1
- BCL2L1 -| BAX; BAK1
- FOS => TP53; FAS; FASLG; BCL2L11
- JUN => TP53; FAS; FASLG; BCL2L11
- the complex of TRAF2/114590009 [TRAF2]/114592029 [TRAF2] + ERN2/ERN1/114584682 [ERN1] -> MAP3K5
- Calcium cation -> CAPN1/CAPN11/CAPN2
- 114592791 [TNF] -> 114587799 [TNFRSF1A]/114588143 [TNFRSF1A]
- 114587799 [TNFRSF1A]/114588143 [TNFRSF1A] -> the complex of FADD + TRADD; the complex of TRAF2/114590009 [TRAF2]/114592029 [TRAF2] + RIPK1 + TRADD
- the complex of FADD + TRADD -> CFLAR
- TRAF2/114590009 [TRAF2]/114592029 [TRAF2] -> DAB2IP; MAP3K14
- DAB2IP -> MAP3K5
- MAP3K14 -> CHUK/IKBKB/IKBKG (phosphorylation)
- CHUK/IKBKB/IKBKG phosphorylates NFKBIA
- NFKBIA -+- NFKB1/RELA
- NFKB1/RELA => PTPN13; BIRC2 group (BIRC2, XIAP, BIRC5, 114585314 [BIRC5]); GADD45B/GADD45A/GADD45G; TRAF1 group (TRAF1, TRAF2, 114592055 [TRAF1], 114590009 [TRAF2], 114592029 [TRAF2]); BCL2L1; BCL2A1
- ATF4 => DDIT3
- DDIT3 -| BCL2L1; BCL2 (indirect effect)
- the complex of CASP2 + PIDD1 -> BID
- CTSB group (CTSB, CTSC, CTSD, CTSF, CTSH, CTSK, CTSL, CTSO, CTSS, CTSW, CTSZ, 114581579 [CTSD], 114586315 [CTSF], 114588516 [CTSL], 114588571 [CTSL], 114588655 [CTSL], 114588687 [CTSL], 114588654 [CTSS], 114599690 [CTSZ]) -| BCL2L1; BCL2; BIRC2 group
- CTSB group -> BID
- BIRC2 group -| CASP9; CASP3/114585959 [CASP3]; CASP7
- CASP7 -| PARP1 group (PARP1, PARP2, PARP3, PARP4); ACTB group (ACTB, ACTG1, 114604348 [ACTB_G1], 114604489 [ACTB_G1])
- CASP3/114585959 [CASP3] -| PARP1 group; DFFA; ACTB group
- CASP9 -| PARP1 group
- CASP9 -> CASP6; CASP3/114585959 [CASP3]; CASP7
- CASP6 -| LMNA group (LMNA, LMNB2, LMNB1, 114584865 [LMNA]); ACTB group
- MCL1 -| BCL2L11
- BCL2L11 -| BCL2L1; BCL2
- BCL2L11 -> BAX
- DIABLO -| BIRC2 group
- SEPTIN4 -| BIRC2 group
- HTRA2 -| BIRC2 group
- ATM -> TP53 (phosphorylation)
- TP53 => BAK1; BAX; PIDD1; BID; APAF1; FAS; 114585615 [TNFRSF10A_B]/114598952 [TNFRSF10A_B]; PMAIP1
- PMAIP1 -| BCL2; BCL2L1
- APAF1 -> CASP9
- NGF -> NTRK1
- NTRK1 -> PIK3CB group (PIK3CB, PIK3CA, PIK3CD, PIK3R2, PIK3R3, PIK3R1, 114581855 [PIK3CA_B_D]); HRAS group (HRAS, KRAS, NRAS, 114608097 [KRAS]) (indirect effect)
- HRAS group -> RAF1
- RAF1 -> MAP2K1/MAP2K2 (phosphorylation)
- MAP2K1/MAP2K2 -> MAPK3/MAPK1 (phosphorylation)
- MAPK3/MAPK1 => BCL2 (indirect effect)
- PIK3CB group -> Phosphatidylinositol-3,4,5-trisphosphate
- Phosphatidylinositol-3,4,5-trisphosphate -> PDPK1
- PDPK1 -> AKT3/AKT2/AKT1 (phosphorylation)
- AKT3/AKT2/AKT1 -| BAD (phosphorylation)
- AKT3/AKT2/AKT1 -> CHUK/IKBKB/IKBKG (phosphorylation)
- CSF2RB -> HRAS group
- CSF2RB -> PIK3CB group (indirect effect)

## Genes
- 114581855: phosphatidylinositol 4,5-bisphosphate 3-kinase catalytic subunit alpha isoform-like isoform X1 [K00922; EC 2.7.1.153]
- PIK3CB (114597773): phosphatidylinositol 4,5-bisphosphate 3-kinase catalytic subunit beta isoform isoform X1 [K00922; EC 2.7.1.153]
- PIK3CA (114598008): phosphatidylinositol 4,5-bisphosphate 3-kinase catalytic subunit alpha isoform isoform X1 [K00922; EC 2.7.1.153]
- PIK3CD (114602471): phosphatidylinositol 4,5-bisphosphate 3-kinase catalytic subunit delta isoform [K00922; EC 2.7.1.153]
- ENDOG (114589335): endonuclease G, mitochondrial [K01173]
- CTSC (114595610): dipeptidyl peptidase 1 [K01275; EC 3.4.14.1]
- CTSB (114594906): cathepsin B [K01363; EC 3.4.22.1]
- 114588516: cathepsin L1-like [K01365; EC 3.4.22.15]
- 114588571: cathepsin L1-like [K01365; EC 3.4.22.15]
- 114588655: cathepsin L1-like [K01365; EC 3.4.22.15]
- 114588687: cathepsin L1-like [K01365; EC 3.4.22.15]
- CTSL (114606444): cathepsin L1 isoform X1 [K01365; EC 3.4.22.15]
- CTSH (114584529): pro-cathepsin H [K01366; EC 3.4.22.16]
- CAPN1 (114586334): calpain-1 catalytic subunit isoform X1 [K01367; EC 3.4.22.52]
- CAPN11 (114594533): calpain-11 [K01367; EC 3.4.22.52]
- CTSS (114586295): cathepsin S [K01368; EC 3.4.22.27]
- 114588654: cathepsin S-like [K01368; EC 3.4.22.27]
- CTSK (114586294): cathepsin K isoform X1 [K01371; EC 3.4.22.38]
- CTSF (114586314): cathepsin F [K01373; EC 3.4.22.41]
- 114586315: cathepsin F-like [K01373; EC 3.4.22.41]
- CTSO (114604837): cathepsin O [K01374; EC 3.4.22.42]
- 114581579: cathepsin D-like [K01379; EC 3.4.23.5]
- CTSD (114599332): cathepsin D [K01379; EC 3.4.23.5]
- APAF1 (114605383): apoptotic protease-activating factor [K02084]
- BAD (114586309): Bcl-2-antagonist of cell death [K02158]
- BAX (114581596): apoptosis regulator BAX [K02159]
- BCL2 (114600980): apoptosis regulator Bcl-2 [K02161]
- BCL2A1 (114584809): hematopoietic Bcl-2-related protein A1 [K02162]
- CASP2 (114587363): caspase-2 isoform X1 [K02186; EC 3.4.22.55]
- 114585959: caspase-3-like [K02187; EC 3.4.22.56]
- CASP3 (114604250): caspase-3 [K02187; EC 3.4.22.56]
- DAXX (114592544): death domain-associated protein 6 isoform X1 [K02308]
- DFFA (114602462): DNA fragmentation factor, 45 kD, alpha subunit [K02310]
- DFFB (114602336): DNA fragmentation factor, 40 kD, beta subunit [K02311; EC 3.-.-.-]
- FADD (114596831): FAS-associated death domain protein isoform X1 [K02373]
- PTPN13 (114603988): tyrosine-protein phosphatase non-receptor type 13 [K02374]
- MCL1 (114586110): myeloid leukemia cell differntiation protein MCL-1 [K02539]
- NFKB1 (114603990): nuclear factor NF-kappa-B p105 subunit isoform X1 [K02580]
- NGF (114599408): beta-nerve growth factor [K02582]
- PIK3R2 (114588236): phosphatidylinositol 3-kinase regulatory subunit beta isoform X1 [K02649]
- PIK3R3 (114599062): LOW QUALITY PROTEIN: phosphatidylinositol 3-kinase regulatory subunit gamma-like [K02649]
- PIK3R1 (114606162): phosphatidylinositol 3-kinase regulatory subunit alpha isoform X1 [K02649]
- HRAS (114599845): GTPase HRas isoform X1 [K02833]
- RIPK1 (114600956): receptor-interacting serine/threonine-protein kinase 1 [K02861; EC 2.7.11.1]
- 114592791: tumor necrosis factor-like [K03156]
- 114587799: tumor necrosis factor receptor superfamily member 1A-like [K03158]
- 114588143: tumor necrosis factor receptor superfamily member 1A-like [K03158]
- TRADD (114601905): tumor necrosis factor receptor type 1-associated DEATH domain protein [K03171]
- TRAF1 (114589408): TNF receptor-associated factor 1 [K03172]
- 114592055: TNF receptor-associated factor 1 [K03172]
- TRAF2 (114583944): TNF receptor-associated factor 2 [K03173; EC 2.3.2.27]
- 114590009: soluble scavenger receptor cysteine-rich domain-containing protein SSC5D-like isoform X1 [K03173; EC 2.3.2.27]
- 114592029: TNF receptor-associated factor 1-like [K03173; EC 2.3.2.27]
- NTRK1 (114586656): high affinity nerve growth factor receptor isoform X1 [K03176; EC 2.7.10.1]
- CAPN2 (114594632): calpain-2 catalytic subunit [K03853; EC 3.4.22.53]
- RAF1 (114591641): RAF proto-oncogene serine/threonine-protein kinase isoform X1 [K04366; EC 2.7.11.1]
- MAP2K1 (114584876): dual specificity mitogen-activated protein kinase kinase 1 [K04368; EC 2.7.12.2]
- MAP2K2 (114588247): dual specificity mitogen-activated protein kinase kinase 2 [K04369; EC 2.7.12.2]
- MAPK3 (114582021): mitogen-activated protein kinase 3 [K04371; EC 2.7.11.24]
- MAPK1 (114586322): mitogen-activated protein kinase 1 [K04371; EC 2.7.11.24]
- ATF4 (114605162): cyclic AMP-dependent transcription factor ATF-4 [K04374]
- FOS (114591829): proto-oncogene c-Fos [K04379]
- FASLG (114598486): tumor necrosis factor ligand superfamily member 6 [K04389]
- FAS (114597296): tumor necrosis factor receptor superfamily member 6 isoform X1 [K04390]
- CASP6 (114603827): caspase-6 isoform X1 [K04396; EC 3.4.22.59]
- CASP7 (114597474): caspase-7 [K04397; EC 3.4.22.60]
- CASP9 (114602391): caspase-9 [K04399; EC 3.4.22.62]
- CFLAR (114584652): uncharacterized protein LOC114584652 [K04400; EC 3.4.22.63]
- GADD45B (114588550): growth arrest and DNA damage-inducible protein GADD45 beta [K04402]
- GADD45A (114598873): LOW QUALITY PROTEIN: growth arrest and DNA damage-inducible protein GADD45 alpha [K04402]
- GADD45G (114606662): growth arrest and DNA damage-inducible protein GADD45 gamma [K04402]
- MAP3K5 (114594175): mitogen-activated protein kinase kinase kinase 5 isoform X1 [K04426; EC 2.7.11.25]
- MAPK9 (114591317): mitogen-activated protein kinase 9 isoform X1 [K04440; EC 2.7.11.24]
- MAPK8 (114596969): LOW QUALITY PROTEIN: mitogen-activated protein kinase 8 [K04440; EC 2.7.11.24]
- MAPK10 (114603995): mitogen-activated protein kinase 10 isoform X1 [K04440; EC 2.7.11.24]
- JUN (114598927): transcription factor AP-1 [K04448]
- TP53 (114608083): cellular tumor antigen p53 [K04451]
- DDIT3 (114592937): DNA damage-inducible transcript 3 protein isoform X1 [K04452]
- AKT3 (114594443): RAC-gamma serine/threonine-protein kinase isoform X1 [K04456; EC 2.7.11.1]
- AKT2 (114603190): RAC-beta serine/threonine-protein kinase [K04456; EC 2.7.11.1]
- AKT1 (114605978): RAC-alpha serine/threonine-protein kinase [K04456; EC 2.7.11.1]
- MAP3K14 (114581835): mitogen-activated protein kinase kinase kinase 14 [K04466; EC 2.7.11.25]
- CHUK (114596983): inhibitor of nuclear factor kappa-B kinase subunit alpha [K04467; EC 2.7.11.10]
- BCL2L1 (114599826): bcl-2-like protein 1 [K04570]
- TNFSF10 (114597986): tumor necrosis factor ligand superfamily member 10 isoform X1 [K04721]
- 114585615: tumor necrosis factor receptor superfamily member 10A-like [K04722]
- 114598952: tumor necrosis factor receptor superfamily member 10A-like isoform X1 [K04722]
- XIAP (114589070): E3 ubiquitin-protein ligase XIAP [K04725; EC 2.3.2.27]
- BID (114605957): BH3 interacting domain death agonist [K04726]
- AIFM1 (114588939): apoptosis-inducing factor 1 [K04727; EC 1.-.-.-]
- ATM (114595683): serine-protein kinase ATM isoform X1 [K04728; EC 2.7.11.1]
- NFKBIA (114592509): NF-kappa-B inhibitor alpha [K04734]
- RELA (114587106): transcription factor p65 [K04735]
- CSF2RB (114606014): LOW QUALITY PROTEIN: cytokine receptor common subunit beta [K04738]
- ITPR1 (114591812): inositol 1,4,5-trisphosphate receptor type 1 isoform X1 [K04958]
- ITPR2 (114604922): inositol 1,4,5-trisphosphate receptor type 2 isoform X1 [K04959]
- ITPR3 (114599227): LOW QUALITY PROTEIN: inositol 1,4,5-trisphosphate receptor type 3 [K04960]
- ACTB (114584064): actin, cytoplasmic 1 [K05692]
- ACTG1 (114588783): actin, cytoplasmic 2 [K05692]
- 114604348: actin, cytoplasmic 3-like [K05692]
- 114604489: actin, clone 302-like [K05692]
- PDPK1 (114584125): 3-phosphoinositide-dependent protein kinase 1 isoform X1 [K06276; EC 2.7.11.1]
- IKBKB (114602842): inhibitor of nuclear factor kappa-B kinase subunit beta isoform X1 [K07209; EC 2.7.11.10]
- IKBKG (114588195): NF-kappa-B essential modulator isoform X1 [K07210]
- 114587623: tubulin alpha-1B chain [K07374]
- TUBA1A (114587624): tubulin alpha-1A chain [K07374]
- 114587625: tubulin alpha-1C chain-like [K07374]
- 114587630: tubulin alpha-1C chain [K07374]
- 114597763: tubulin alpha-3 chain isoform X1 [K07374]
- 114597767: LOW QUALITY PROTEIN: tubulin alpha-3 chain-like [K07374]
- 114599454: tubulin alpha-8 chain [K07374]
- 114602742: tubulin alpha-1D chain [K07374]
- 114602811: tubulin alpha-4A chain [K07374]
- TUBAL3 (114605478): tubulin alpha chain-like 3 isoform X1 [K07374]
- 114605600: tubulin alpha-4 chain-like [K07374]
- 114605624: tubulin alpha-8 chain [K07374]
- LMNB2 (114588316): lamin-B2 isoform X1 [K07611]
- LMNB1 (114606156): lamin-B1 [K07611]
- 114582682: perforin-1-like [K07818]
- PRF1 (114582835): perforin-1 [K07818]
- KRAS (114605215): GTPase KRas isoform X1 [K07827]
- 114608097: GTPase HRas-like [K07827]
- NRAS (114599398): GTPase NRas [K07828]
- CTSZ (114599688): cathepsin Z-like [K08568; EC 3.4.18.1]
- 114599690: cathepsin Z-like [K08568; EC 3.4.18.1]
- CTSW (114586660): cathepsin W [K08569; EC 3.4.22.-]
- HTRA2 (114603783): LOW QUALITY PROTEIN: serine protease HTRA2, mitochondrial [K08669; EC 3.4.21.108]
- 114585314: baculoviral IAP repeat-containing protein 5.1-like [K08731]
- BIRC5 (114589289): baculoviral IAP repeat-containing protein 5 [K08731]
- ERN2 (114584350): serine/threonine-protein kinase/endoribonuclease IRE1-like [K08852; EC 2.7.11.1, 3.1.26.-]
- 114584682: serine/threonine-protein kinase/endoribonuclease IRE1-like [K08852; EC 2.7.11.1, 3.1.26.-]
- ERN1 (114587844): serine/threonine-protein kinase/endoribonuclease IRE1 [K08852; EC 2.7.11.1, 3.1.26.-]
- EIF2AK3 (114581734): eukaryotic translation initiation factor 2-alpha kinase 3 isoform X1 [K08860; EC 2.7.11.1]
- PIDD1 (114599550): leucine-rich repeats and death domain-containing protein [K10130]
- PMAIP1 (114606656): phorbol-12-myristate-13-acetate-induced protein 1 [K10131]
- DIABLO (114586547): diablo [K10522]
- PARP2 (114581459): poly [ADP-ribose] polymerase 2 isoform X1 [K10798, K28005; EC 2.4.2.-, 2.4.2.30]
- PARP3 (114591562): protein mono-ADP-ribosyltransferase PARP3 [K10798; EC 2.4.2.-]
- PARP4 (114595702): protein mono-ADP-ribosyltransferase PARP4 [K10798; EC 2.4.2.-]
- 114584865: lamin-L(III)-like [K12641]
- LMNA (114586391): lamin isoform X1 [K12641]
- BAK1 (114599223): Bcl-2 homologous antagonist/killer [K14021]
- BIRC2 (114595659): baculoviral IAP repeat-containing protein 2 isoform X1 [K16060]
- BCL2L11 (114594798): Bcl-2-like protein 11 [K16341]
- SEPTIN4 (114585528): titin-like isoform X1 [K16943]
- DAB2IP (114589082): disabled homolog 2-interacting protein [K19901]
- PARP1 (114594607): LOW QUALITY PROTEIN: poly [ADP-ribose] polymerase 1 [K24070; EC 2.4.2.30]

Name of this pathway: Apoptosis - Podarcis muralis (common wall lizard)
KEGG pathway pmua04210
Class: Cellular Processes > Cell growth and death

Apoptosis is a genetically programmed process for the elimination of damaged or redundant cells by activation of caspases (aspartate-specific cysteine proteases). The onset of apoptosis is controlled by numerous interrelating processes. The 'extrinsic' pathway involves stimulation of members of the tumor necrosis factor (TNF) receptor subfamily, such as TNFRI, CD95/Fas or TRAILR (death receptors), located at the cell surface, by their specific ligands, such as TNF-alpha, FasL or TRAIL, respectively. The 'intrinsic' pathway is activated mainly by non-receptor stimuli, such as DNA damage, ER stress, metabolic stress, UV radiation or growth-factor deprivation. The central event in the 'intrinsic' pathway is the mitochondrial outer membrane permeabilization (MOMP), which leads to the release of cytochrome c. These two pathways converge at the level of effector caspases, such as caspase-3 and caspase-7. The third major pathway is initiated by the constituents of cytotoxic granules (e.g. Perforin and Granzyme B) that are released by CTLs (cytotoxic T-cells) and NK (natural killer) cells. Granzyme B, similarly to the caspases, cleaves its substrates after aspartic acid residues, suggesting that this protease has the ability to activate members of the caspase family directly. It is the balance between the pro-apoptotic and anti-apoptotic signals that eventually determines whether cells will undergo apoptosis, survive or proliferate. TNF family of ligands activates anti-apoptotic or cell-survival signals as well as apoptotic signals. NGF and Interleukin-3 promotes the survival, proliferation and differentiation of neurons or hematopoietic cells, respectively. Withdrawal of these growth factors leads to cell death, as described above.
